Reactions with no subsystem in Alteromonas sp. (strain SN2) (part 4 of 6)
Subsystem of Path2Models BMID000000141450, a genome-scale metabolic model of Alteromonas sp. (strain SN2). It holds 805 reactions and 609 genes.

410. MNXR19762_i, EC 3.2.1.33
   beta-D-glucose + a debranched limit dextrin <-> a limit dextrin with short branches + H2O  (intracellular)

411. MNXR63669_i, EC 2.4.1.25
   limit dextrin <-> a limit dextrin with short branches  (intracellular)
   Genes: MetaCyc_GHV1_1173_MONOMER

412. MNXR37560_i, EC 2.4.1.1
   a linear malto-oligosaccharide + phosphate <-> a linear malto-oligosaccharide + alpha-D-glucose 1-phosphate(2-)  (intracellular)
   Genes: MetaCyc_GHV1_2215_MONOMER

413. MNXR59098_i, EC 3.2.1.135, 3.2.1.41, 3.2.1.54
   H2O + pullulans <-> alpha-maltotriose  (intracellular)
   Genes: MetaCyc_GHV1_1522_MONOMER

414. MNXR19791_i, EC 3.2.1.74
   beta-D-glucose + a 1,4-β-D-glucan <-> a 1,4-β-D-glucan  (intracellular)
   Genes: MetaCyc_GHV1_4011_MONOMER or MetaCyc_GHV1_4419_MONOMER

415. MNXR61898_i, EC 2.4.1.29
   GDP(2-) + a 1,4-β-D-glucan <-> cellulose + GDP-D-glucose  (intracellular)
   Genes: MetaCyc_GHV1_123_MONOMER

416. MNXR49662_i, EC 3.2.1.4
   cellodextrin <-> cellulose + H2O  (intracellular)
   Genes: MetaCyc_GHV1_125_MONOMER or MetaCyc_GHV1_2260_MONOMER or MetaCyc_GHV1_3312_MONOMER or MetaCyc_GHV1_3955_MONOMER or MetaCyc_GHV1_4029_MONOMER

417. MNXR61899_i, EC 2.4.1.12
   cellulose + UDP <-> cellulose + UDP-D-glucose(2-)  (intracellular)
   Genes: MetaCyc_GHV1_123_MONOMER

418. MNXR63881_i, EC 2.4.1.58
   H(+) + UDP + galactosyl-(glucosyl)3-(heptosyl)3-Kdo2-lipid A-bisphosphate <-> UDP-D-glucose(2-) + galactosyl-(glucosyl)2-(heptosyl)3-Kdo2-lipid A-bisphosphate  (intracellular)

419. MNXR63880_i, EC 2.4.1.73
   H(+) + UDP + galactosyl-(glucosyl)2-(heptosyl)3-Kdo2-lipid A-bisphosphate <-> UDP-D-glucose(2-) + galactosyl-glucosyl-(heptosyl)3-Kdo2-lipid A-bisphosphate  (intracellular)

420. MNXR63879_i, EC 2.4.1.44
   H(+) + UDP + galactosyl-glucosyl-(heptosyl)3-Kdo2-lipid A-bisphosphate <-> UDP-alpha-D-galactose + glucosyl-(heptosyl)3-Kdo2-lipid A-bisphosphate  (intracellular)

421. MNXR37957_i, EC 2.7.1.-
   H(+) + ADP + glucosyl-(heptosyl)3-Kdo2-lipid A-bisphosphate <-> ATP + glucosyl-(heptosyl)3-Kdo2-lipid A-phosphate  (intracellular)

422. MNXR37956_i, EC 2.4.-.-
   H(+) + ADP + glucosyl-(heptosyl)3-Kdo2-lipid A-phosphate <-> ADP-L-glycero-beta-D-manno-heptose + glucosyl-(heptosyl)2-Kdo2-lipid A-phosphate  (intracellular)
   Genes: MetaCyc_GHV1_3742_MONOMER

423. MNXR37955_i, EC 2.7.1.-
   H(+) + ADP + glucosyl-(heptosyl)2-Kdo2-lipid A-phosphate <-> ATP + glucosyl-(heptosyl)2-Kdo2-lipid A  (intracellular)

424. MNXR63878_i, EC 2.4.1.-
   H(+) + UDP + glucosyl-(heptosyl)2-Kdo2-lipid A <-> UDP-D-glucose(2-) + (heptosyl)2-Kdo2-lipid A  (intracellular)

425. MNXR37951_i, EC 2.-.-.-
   H(+) + ADP + (heptosyl)2-Kdo2-lipid A <-> ADP-L-glycero-beta-D-manno-heptose + heptosyl-Kdo2-lipid A  (intracellular)
   Genes: MetaCyc_GHV1_3742_MONOMER

426. MNXR37961_i, EC 2.4.-.-
   H(+) + ADP + lipid A-core <-> ADP-L-glycero-beta-D-manno-heptose + galactosyl-(glucosyl)3-(heptosyl)3-Kdo2-lipid A-bisphosphate  (intracellular)

427. MNXR37953_i, EC 2.4.-.-
   2 H(+) + ADP-L-glycero-beta-D-manno-heptose + Kdo2-lipid A(6-) <-> ADP + heptosyl-Kdo2-lipid A  (intracellular)
   Genes: MetaCyc_GHV1_3311_MONOMER

428. MNXR24189_i
   H(+) + heptosyl-Kdo2-lipid IVA + ADP <-> (KDO)2-lipid IVA + ADP-L-glycero-beta-D-manno-heptose  (intracellular)
   Genes: MetaCyc_GHV1_3311_MONOMER

429. MNXR37224_i, EC 2.3.1.-
   (KDO)2-(palmitoleoyl)-lipid IVA + holo-[acyl-carrier protein] <-> a palmitoleoyl-[acp] + (KDO)2-lipid IVA  (intracellular)

430. MNXR22118_i, EC 3.2.1.23
   2 H2O + XLLG xyloglucan oligosaccharide <-> 2 beta-D-galactose + XXXG xyloglucan oligosaccharide  (intracellular)
   Genes: MetaCyc_GHV1_3434_MONOMER

431. MNXR22117_i, EC 3.2.1.23
   H2O + XLXG xyloglucan oligosaccharide <-> beta-D-galactose + XXXG xyloglucan oligosaccharide  (intracellular)
   Genes: MetaCyc_GHV1_3434_MONOMER

432. MNXR8754_i, EC 5.1.3.3, 5.1.3.-
   beta-D-galactose <-> alpha-D-galactose  (intracellular)
   Genes: MetaCyc_GHV1_3488_MONOMER

433. MNXR20373_i, EC 2.7.1.6
   H(+) + alpha-D-galactose 1-phosphate(2-) + ADP <-> ATP + alpha-D-galactose  (intracellular)
   Genes: MetaCyc_GHV1_3486_MONOMER

434. MNXR22116_i, EC 3.2.1.23
   H2O + XXLG xyloglucan oligosaccharide <-> beta-D-galactose + XXXG xyloglucan oligosaccharide  (intracellular)
   Genes: MetaCyc_GHV1_3434_MONOMER

435. MNXR21506_i, EC 1.1.1.100
   H(+) + a 3-oxo-glutaryl-[acp] methyl ester + NADPH <-> a 3R-hydroxyglutaryl-[acp] methyl ester + NADP(+)  (intracellular)
   Genes: MetaCyc_GHV1_1998_MONOMER

436. MNXR21507_i, EC 4.2.1.59
   a 3R-hydroxyglutaryl-[acp] methyl ester <-> an enoylglutaryl-[acp] methyl ester + H2O  (intracellular)

437. MNXR63284_i, EC 1.1.1.36
   H(+) + NADPH + acetoacetyl-CoA <-> (R)-3-hydroxybutanoyl-CoA(4-) + NADP(+)  (intracellular)
   Genes: MetaCyc_GHV1_1998_MONOMER

438. MNXR64079_i, EC 1.1.1.100
   H(+) + a cis,cis-delta17,29-3-oxo-C48:2-[acp] + NADPH <-> a cis,cis-delta17,29-3-hydroxyC48:2-[acp] + NADP(+)  (intracellular)
   Genes: MetaCyc_GHV1_1998_MONOMER

439. RXN-14014
   (4S)-4-hydroxy-2,3,4,5-tetrahydro-(2S)-dipicolinate + NADPH + H(+) <-> (S)-2,3,4,5-tetrahydrodipicolinate(2-) + NADP(+) + H2O  (intracellular)
   Genes: MetaCyc_GHV1_2302_MONOMER

440. MNXR64035_i, EC 1.1.1.100
   H(+) + a cis-delta9-3-oxo-C28:1-[acp] + NADPH <-> a cis-delta9-3-hydroxyC28:1-[acp] + NADP(+)  (intracellular)
   Genes: MetaCyc_GHV1_1998_MONOMER

441. MNXR64021_i, EC 1.1.1.100
   H(+) + a cis-delta11-3-oxo-C30:1-[acp] + NADPH <-> a cis-delta11-3-hydroxyC30:1-[acp] + NADP(+)  (intracellular)
   Genes: MetaCyc_GHV1_1998_MONOMER

442. MNXR23882_i, EC 1.1.1.100
   H(+) + NADPH + a 3-oxo-palmitoyl-[acp] <-> an (R)-3-hydroxypalmitoyl-[acp] + NADP(+)  (intracellular)
   Genes: MetaCyc_GHV1_1998_MONOMER

443. primary_alcohol:NADP+ oxidoreductase (MNXR14636_i), EC 1.1.1.2, 1.1.1.71
   H(+) + aldehyde + NADPH <-> NADP(+) + a primary alcohol  (intracellular)
   Genes: MetaCyc_GHV1_397_MONOMER or MetaCyc_GHV1_987_MONOMER or MetaCyc_GHV1_1376_MONOMER or MetaCyc_GHV1_2242_MONOMER or MetaCyc_GHV1_2402_MONOMER or MetaCyc_GHV1_4025_MONOMER

444. Glycerophosphodiester glycerophosphohydrolase (MNXR59196_i), EC 3.1.4.46
   H2O + glycerol 1-phosphodiester <-> H(+) + sn-glycerol 3-phosphate(2-) + a primary alcohol  (intracellular)
   Genes: MetaCyc_GHV1_2537_MONOMER or MetaCyc_GHV1_3213_MONOMER

445. MNXR61450_i, EC 1.11.1.15
   [protein]-disulfide + H2O + a primary alcohol <-> alkyl hydroperoxide + 2 peptidyl-cysteine  (intracellular)
   Genes: MetaCyc_GHV1_1355_MONOMER or MetaCyc_GHV1_1660_MONOMER or MetaCyc_GHV1_2874_MONOMER or MetaCyc_GHV1_1771_MONOMER

446. MNXR37148_i, EC 3.8.1.5
   halide + a primary alcohol <-> 1-haloalkanes + H2O  (intracellular)
   Genes: MetaCyc_GHV1_1315_MONOMER

447. MNXR61891_i, EC 3.2.1.31
   acceptor beta-D-glucuronoside + H2O <-> a primary alcohol + D-glucuronate  (intracellular)

448. MNXR56584_i, EC 1.1.1.19
   L-gulonate + NADP(+) <-> H(+) + NADPH + D-glucuronate  (intracellular)
   Genes: MetaCyc_GHV1_4025_MONOMER

449. MNXR61965_i, EC 5.3.1.12
   keto-D-fructuronate <-> D-glucuronate  (intracellular)

450. MNXR63856_i
   sn-glycerol 1-phosphate(2-) + a diacylglycerol prolipoprotein <-> a prolipoprotein + sn-glycerol 3-phosphate(2-)  (intracellular)
   Genes: MetaCyc_GHV1_3095_MONOMER

451. RXN-13805
   hexadecanedioyl-CoA: C37H60N7O19P3S + sn-glycerol 3-phosphate(2-) <-> CoA + 1-C16:0-DCA-2-LPA: C19H35O9P  (intracellular)
   Genes: MetaCyc_GHV1_4358_MONOMER

452. MNXR64043_i, EC 1.1.1.100
   H(+) + a cis-delta21-3-oxo-C40:1-[acp] + NADPH <-> a cis-delta21-3-hydroxyC40:1-[acp] + NADP(+)  (intracellular)
   Genes: MetaCyc_GHV1_1998_MONOMER

453. MNXR64012_i, EC 1.1.1.100
   H(+) + a cis-delta19-3-oxo-C38:1-[acp] + NADPH <-> a cis-delta19-3-hydroxyC38:1-[acp] + NADP(+)  (intracellular)
   Genes: MetaCyc_GHV1_1998_MONOMER

454. MNXR64031_i, EC 1.1.1.100
   H(+) + a cis,cis-delta13,25-3-oxo-C44:2-[acp] + NADPH <-> a cis,cis-delta13,25-3-hydroxyC44:2-[acp] + NADP(+)  (intracellular)
   Genes: MetaCyc_GHV1_1998_MONOMER

455. MNXR23892_i, EC 1.1.1.100
   H(+) + a 3-oxo-cis-vaccenoyl-[acp] + NADPH <-> a (R)-3-hydroxy-cis-vaccenoyl-[acp] + NADP(+)  (intracellular)
   Genes: MetaCyc_GHV1_1998_MONOMER

456. MNXR23893_i, EC 4.2.1.59
   a (R)-3-hydroxy-cis-vaccenoyl-[acp] <-> a cis-vaccen-2-enoyl-[acp] + H2O  (intracellular)

457. MNXR5632_i, EC 1.1.1.-, 1.1.1.42
   H(+) + oxalatosuccinate(3-) + NADPH <-> D-threo-isocitrate(3-) + NADP(+)  (intracellular)
   Genes: MetaCyc_GHV1_1935_MONOMER

458. MNXR3074_i, EC 4.1.3.1
   D-threo-isocitrate(3-) <-> succinate(2-) + glyoxylate  (intracellular)
   Genes: MetaCyc_GHV1_750_MONOMER

459. RXN-13990
   L-4-hydroxy-2-keto-glutarate: C5H4O6 <-> glyoxylate + pyruvate  (intracellular)

460. MNXR62931_i, EC 1.4.3.19
   H(+) + 2-iminoacetate + H2O <-> NH4(+) + glyoxylate  (intracellular)

461. MNXR24220_i, EC 1.7.2.2
   7 H(+) + nitrite + 6 a reduced cytochrome c552 <-> 6 an oxidized cytochrome c552 + NH4(+) + 2 H2O  (intracellular)

462. RXN-13854
   NH4(+) + 2 H2O + 3 NAD(+) <-> nitrite + 3 NADH(2-) + 4 H(+)  (intracellular)
   Genes: MetaCyc_GHV1_3052_MONOMER

463. MNXR22917_i, EC 1.8.1.4
   H(+) + NADH(2-) + a [2-oxoglutarate dehydrogenase E2 protein] N6-lipoyl-L-lysine <-> a [2-oxoglutarate dehydrogenase E2 protein] N6-dihydrolipoyl-L-lysine + NAD(+)  (intracellular)
   Genes: MetaCyc_GHV1_474_MONOMER

464. MNXR61473_i, EC 1.8.1.4
   H(+) + NADH(2-) + a [lipoyl-carrier protein] N6-lipoyl-L-lysine <-> a [lipoyl-carrier protein] N6-dihydrolipoyl-L-lysine + NAD(+)  (intracellular)
   Genes: MetaCyc_GHV1_474_MONOMER

465. MNXR22890_i, EC 1.1.1.1
   H(+) + NADH(2-) + isobutyraldehyde <-> isobutanol + NAD(+)  (intracellular)
   Genes: MetaCyc_GHV1_397_MONOMER or MetaCyc_GHV1_987_MONOMER or MetaCyc_GHV1_1376_MONOMER or MetaCyc_GHV1_4025_MONOMER

466. MNXR23091_i, EC 1.2.1.-
   2 H2O + L-1-piperideine-6-carboxylate + NAD(+) <-> H(+) + NADH(2-) + L-2-aminoadipate  (intracellular)

467. MNXR22908_i, EC 1.1.1.1
   H(+) + NADH(2-) + 2-methylbutanal <-> 2-methylbutan-1-ol + NAD(+)  (intracellular)
   Genes: MetaCyc_GHV1_397_MONOMER or MetaCyc_GHV1_987_MONOMER or MetaCyc_GHV1_1376_MONOMER or MetaCyc_GHV1_4025_MONOMER

468. MNXR37188_i, EC 1.1.1.57
   H(+) + NADH(2-) + keto-D-fructuronate <-> D-mannonate + NAD(+)  (intracellular)
   Genes: MetaCyc_GHV1_1324_MONOMER

469. MNXR24159_i, EC 1.-.-.-
   NADH(2-) + Ox-Hybrid-Cluster-Proteins <-> Red-Hybrid-Cluster-Proteins + NAD(+)  (intracellular)
   Genes: MetaCyc_GHV1_543_MONOMER

470. MNXR21032_i, EC 1.1.1.1
   H(+) + NADH(2-) + (5-hydroxyindol-3-yl)acetaldehyde <-> NAD(+) + 5-hydroxytryptophol  (intracellular)
   Genes: MetaCyc_GHV1_397_MONOMER or MetaCyc_GHV1_987_MONOMER or MetaCyc_GHV1_1376_MONOMER or MetaCyc_GHV1_4025_MONOMER

471. (S)-3-methyl-2-oxopentanoate:NAD+ 2-oxidoreductase (CoA-methylbutanoylating) (MNXR32040_i), EC 1.2.1.-, 1.2.1.25
   CoA + (S)-3-methyl-2-oxovalerate + NAD(+) <-> NADH(2-) + CO(2) + 2-methylbutanoyl-CoA  (intracellular)
   Genes: MetaCyc_GHV1_1590_MONOMER

472. MNXR37192_i, EC 2.3.1.168
   2-methylbutanoyl-CoA + an [apo BCAA dehydrogenase E2 protein] N6-dihydrolipoyl-L-lysine <-> [lipoamide acyltransferase] N6-S-[2-methylbutanoyl]dihydrolipoyl-L-lysine + CoA  (intracellular)

473. MNXR20554_i, EC 1.2.4.4
   (S)-3-methyl-2-oxovalerate + an [apo BCAA dehydrogenase E2 protein] N6-lipoyl-L-lysine <-> [lipoamide acyltransferase] N6-S-[2-methylbutanoyl]dihydrolipoyl-L-lysine + CO(2)  (intracellular)

474. MNXR22886_i, EC 4.1.1.72
   H(+) + 3-methyl-2-oxobutanoate <-> CO(2) + isobutyraldehyde  (intracellular)

475. R03758 (MNXR731_i), EC 1.1.1.103
   2 H(+) + L-2-amino-3-oxobutanoate <-> ammonioacetone + CO(2)  (intracellular)

476. MNXR62640_i, EC 2.5.1.3
   2 H(+) + 2-Methyl-4-amino-5-hydroxymethylpyrimidine diphosphate + 2-(2-carboxy-4-methylthiazol-5-yl)ethyl phosphate <-> diphosphate(3-) + CO(2) + thiamine(1+) monophosphate(2-)  (intracellular)

477. MNXR37414_i, EC 2.3.1.47
   H(+) + a pimelyl-[acp] + L-alanine zwitterion <-> 8-amino-7-oxononanoic acid zwitterion + CO(2) + holo-[acyl-carrier protein]  (intracellular)
   Genes: MetaCyc_GHV1_2380_MONOMER

478. MNXR38093_i, EC 2.3.1.191
   H(+) + UDP-2,3-bis(3-hydroxytetradecanoyl)-D-glucosamine(2-) + holo-[acyl-carrier protein] <-> UDP-3-O-[(3R)-3-hydroxytetradecanoyl]-D-glucosamine(1-) + an (3R)-3-hydroxymyristoyl-[acp]  (intracellular)
   Genes: MetaCyc_GHV1_878_MONOMER

479. MNXR37202_i, EC 2.3.1.-
   (KDO)2-(palmitoleoyl-myristoyl)-lipid A + holo-[acyl-carrier protein] <-> a myristoyl-[acp] + (KDO)2-(palmitoleoyl)-lipid IVA  (intracellular)

480. MNXR37885_i, EC 2.3.1.41
   CO(2) + a 3-oxo-palmitoyl-[acp] + holo-[acyl-carrier protein] <-> a myristoyl-[acp] + a malonyl-[acp]  (intracellular)

481. MNXR37201_i, EC 2.3.1.-
   holo-[acyl-carrier protein] + Kdo2-lipid A(6-) <-> (KDO)2-(lauroyl)-lipid IVA + a myristoyl-[acp]  (intracellular)
   Genes: MetaCyc_GHV1_4262_MONOMER

482. MNXR37884_i, EC 2.3.1.41
   CO(2) + a 3-oxo-myristoyl-[acp] + holo-[acyl-carrier protein] <-> a dodecanoyl-[acp] + a malonyl-[acp]  (intracellular)

483. MNXR37883_i, EC 2.3.1.41
   CO(2) + a 3-oxo-dodecanoyl-[acp] + holo-[acyl-carrier protein] <-> a decanoyl-[acp] + a malonyl-[acp]  (intracellular)

484. MNXR37882_i, EC 2.3.1.41
   CO(2) + a 3-oxo-decanoyl-[acp] + holo-[acyl-carrier protein] <-> an octanoyl-[acp] + a malonyl-[acp]  (intracellular)

485. MNXR37881_i, EC 2.3.1.41
   CO(2) + a 3-oxo-octanoyl-[acp] + holo-[acyl-carrier protein] <-> a malonyl-[acp] + a hexanoyl-[acp]  (intracellular)

486. MNXR62231_i
   2-Hydroxymuconate semialdehyde + CO(2) <-> H(+) + H(+) + 2-hydroxy-5-carboxymuconate-6-semialdehyde  (intracellular)

487. MNXR21085_i
   H(+) + 2-hydroxy-5-carboxymuconate-6-semialdehyde <-> 3,4-dihydroxybenzoate + dioxygen  (intracellular)

488. superoxide:superoxide oxidoreductase (MNXR4893_i), EC 1.15.1.1
   2 H(+) + 2 superoxide <-> hydrogen peroxide + dioxygen  (intracellular)
   Genes: MetaCyc_GHV1_2547_MONOMER

489. RXN-13991
   a 7,8-dihydroxy-long-chain acyl-[acp]: + dioxygen + a reduced flavodoxin <-> 7-oxoheptanoyl-[acyl-carrier-protein]: + an n-alkanal + 2 H2O + an oxidized flavodoxin  (intracellular)

490. RXN-13834
   acyl-[acyl-carrier protein] + 2 a reduced flavodoxin + 3 dioxygen <-> a pimelyl-[acp] + an n-alkanal + 2 an oxidized flavodoxin + 3 H2O + H(+)  (intracellular)

491. RXN-13837
   7-oxoheptanoyl-[acyl-carrier-protein]: + an oxidized flavodoxin + H2O <-> a pimelyl-[acp] + a reduced flavodoxin + H(+)  (intracellular)

492. MNXR24363_i
   H2O + dCTP(3-) + an oxidized flavodoxin <-> a reduced flavodoxin + CTP(3-)  (intracellular)

493. MNXR24364_i
   H2O + an oxidized flavodoxin + dUTP(3-) <-> UTP (3-) + a reduced flavodoxin  (intracellular)

494. MNXR24365_i
   H2O + dATP + an oxidized flavodoxin <-> ATP + a reduced flavodoxin  (intracellular)

495. MNXR24366_i
   H2O + dGTP(3-) + an oxidized flavodoxin <-> a reduced flavodoxin + GTP  (intracellular)

496. RXN-13836
   a 7-hydroxy-long-chain acyl-[acp]: + a reduced flavodoxin + dioxygen <-> a 7,8-dihydroxy-long-chain acyl-[acp]: + an oxidized flavodoxin + H2O  (intracellular)

497. RXN-13835
   acyl-[acyl-carrier protein] + a reduced flavodoxin + dioxygen <-> a 7-hydroxy-long-chain acyl-[acp]: + an oxidized flavodoxin + H2O  (intracellular)

498. MNXR14429_i, EC 3.1.3.2, 3.6.1.29, 3.6.1.5
   H(+) + 2 H(+) + UMP(2-) + 2 phosphate <-> UTP (3-) + 2 H2O  (intracellular)

499. MNXR63932_i, EC 2.7.7.41
   H(+) + a 1,2-diacylglycerol-3-phosphate + CTP(3-) <-> diphosphate(3-) + a CDP-2,3,4-saturated-diacylglycerol  (intracellular)
   Genes: MetaCyc_GHV1_2759_MONOMER

500. MNXR64149_i, EC 6.2.1.-
   diphosphate(3-) + AMP + a straight chain 2,3,4-saturated fatty acyl CoA <-> CoA + ATP + a straight chain 2,3,4-saturated fatty acid  (intracellular)
   Genes: MetaCyc_GHV1_967_MONOMER or MetaCyc_GHV1_995_MONOMER or MetaCyc_GHV1_2987_MONOMER or MetaCyc_GHV1_4259_MONOMER

501. MNXR64148_i, EC 1.2.1.-
   H2O + fatty aldehyde + NAD(+) <-> 2 H(+) + NADH(2-) + a straight chain 2,3,4-saturated fatty acid  (intracellular)

502. MNXR61443_i, EC 1.1.1.178
   H(+) + NADH(2-) + 2-methylacetoacetyl-CoA(4-) <-> 2-methyl-3-hydroxybutyryl-CoA + NAD(+)  (intracellular)
   Genes: MetaCyc_GHV1_1902_MONOMER

503. MNXR64201_i, EC 4.2.1.17
   H2O + 2-methylbut-2-enoyl-CoA <-> 2-methyl-3-hydroxybutyryl-CoA  (intracellular)
   Genes: MetaCyc_GHV1_680_MONOMER or MetaCyc_GHV1_989_MONOMER or MetaCyc_GHV1_1144_MONOMER or MetaCyc_GHV1_1547_MONOMER or MetaCyc_GHV1_1808_MONOMER or MetaCyc_GHV1_2061_MONOMER

504. MNXR22555_i, EC 1.2.1.3
   H2O + D-glyceraldehyde 3-phosphate + NAD(+) <-> 2 H(+) + NADH(2-) + 3-phospho-D-glycerate  (intracellular)
   Genes: MetaCyc_GHV1_3175_MONOMER

505. MNXR22348_i
   NADH(2-) + H2O <-> (6S)-6beta-hydroxy-1,4,5,6-tetrahydronicotinamide adenine dinucleotide  (intracellular)

506. MNXR5767_i, EC 1.1.1.-, 1.1.1.41
   H(+) + NADH(2-) + oxalatosuccinate(3-) <-> D-threo-isocitrate(3-) + NAD(+)  (intracellular)
   Genes: MetaCyc_GHV1_1935_MONOMER

507. MNXR444_i, EC 4.2.1.3
   H2O + cis-aconitate(3-) <-> D-threo-isocitrate(3-)  (intracellular)
   Genes: MetaCyc_GHV1_353_MONOMER or MetaCyc_GHV1_2982_MONOMER or MetaCyc_GHV1_2984_MONOMER

508. RXN-14047
   citrate <-> D-threo-isocitrate(3-)  (intracellular)
   Genes: MetaCyc_GHV1_3326_MONOMER or MetaCyc_GHV1_353_MONOMER or MetaCyc_GHV1_2982_MONOMER or MetaCyc_GHV1_2984_MONOMER

509. MNXR3068_i, EC 1.1.1.286, 1.1.1.41
   D-threo-isocitrate(3-) + NAD(+) <-> NADH(2-) + CO(2) + 2-oxoglutarate  (intracellular)
   Genes: MetaCyc_GHV1_1935_MONOMER or MetaCyc_GHV1_2787_MONOMER

510. MNXR63219_i
   H(+) + a 2(R)-hydroperoxy fatty acid <-> CO(2) + H2O + fatty aldehyde  (intracellular)

511. MNXR24112_i, EC 1.2.4.1
   H(+) + pyruvate + a [pyruvate dehydrogenase E2 protein] N6-lipoyl-L-lysine <-> CO(2) + a [pyruvate dehydrogenase E2 protein] N6-S-acetyldihydrolipoyl-L-lysine  (intracellular)
   Genes: MetaCyc_GHV1_472_MONOMER

512. MNXR62612_i
   Thiamine diphosphate + a [pyruvate dehydrogenase E2 protein] N6-S-acetyldihydrolipoyl-L-lysine <-> a [pyruvate dehydrogenase E2 protein] N6-lipoyl-L-lysine + 2-Hydroxyethyl-ThPP  (intracellular)
   Genes: MetaCyc_GHV1_472_MONOMER

513. 2-Acetolactate pyruvate-lyase (carboxylating) (MNXR56370_i), EC 2.2.1.6
   pyruvate + 2-Hydroxyethyl-ThPP <-> H(+) + 2-acetyllactate + Thiamine diphosphate  (intracellular)
   Genes: ilvN or AMBT_RS15690 or AMBT_RS19445

514. MNXR61836_i, EC 2.3.1.37
   H(+) + glycine + succinyl-CoA <-> CoA + CO(2) + 5-aminolevulinate  (intracellular)
   Genes: MetaCyc_GHV1_2380_MONOMER

515. MNXR11510_i, EC 6.3.4.6
   2 H(+) + urea-1-carboxylate + ADP + phosphate <-> urea + CO(2) + H2O + ATP  (intracellular)

516. MNXR22349_i
   NADH(2-) + H2O <-> (6R)-6beta-hydroxy-1,4,5,6-tetrahydronicotinamide adenine dinucleotide  (intracellular)

517. MNXR22320_i, EC 1.1.1.35
   H(+) + NADH(2-) + 3,24-dioxocholest-4-en-26-oyl-CoA <-> NAD(+) + 24-hydroxy-3-oxocholest-4-en-26-oyl-CoA  (intracellular)
   Genes: MetaCyc_GHV1_1316_MONOMER

518. MNXR24001_i, EC 1.2.1.3
   H2O + NAD(+) + 3-dimethylsulfoniopropionaldehyde <-> 2 H(+) + NADH(2-) + S,S-dimethyl-beta-propiothetin  (intracellular)
   Genes: MetaCyc_GHV1_3175_MONOMER

519. MNXR22324_i, EC 1.1.1.35
   H(+) + NADH(2-) + 3,22-dioxochol-4-en-24-oyl-CoA <-> NAD(+) + 22-hydroxy-3-oxochol-4-en-24-oyl-CoA  (intracellular)
   Genes: MetaCyc_GHV1_1316_MONOMER

520. MNXR62429_i, EC 1.1.1.35
   H(+) + NADH(2-) + acetoacetyl-CoA <-> (S)-3-hydroxybutanoyl-CoA(4-) + NAD(+)  (intracellular)
   Genes: MetaCyc_GHV1_1316_MONOMER

521. MNXR62414_i, EC 1.2.1.3
   2 H(+) + NADH(2-) + (2-trans-6-trans)-farnesoate <-> (2E,6E)-farnesal + H2O + NAD(+)  (intracellular)
   Genes: MetaCyc_GHV1_3175_MONOMER

522. RXN66-479
   phytenal: C20H38O + NAD(+) + H2O <-> phytenate: C20H37O2 + NADH(2-) + 2 H(+)  (intracellular)

523. MNXR9877_i, EC 3.6.1.18, 3.6.1.22, 3.6.1.9
   2 H(+) + AMP + NMNH <-> NADH(2-) + H2O  (intracellular)
   Genes: MetaCyc_GHV1_3014_MONOMER

524. MNXR22345_i, EC 1.1.1.35
   H(+) + NADH(2-) + 3-[(3aS,4S,5R,7aS)-5-hydroxy-7a-methyl-1-oxo-octahydro-1H-inden-4-yl]-3-oxopropanoyl-CoA <-> NAD(+) + 3-[(3aS,4S,5R,7aS)-5-hydroxy-7a-methyl-1-oxo-octahydro-1H-inden-4-yl]-3-hydroxypropanoyl-CoA  (intracellular)
   Genes: MetaCyc_GHV1_1316_MONOMER

525. MNXR22344_i, EC 4.2.1.-
   H2O + (2E)-3-[(3aS,4S,5R,7aS)-5-hydroxy-7a-methyl-1-oxo-octahydro-1H-inden-4-yl]prop-2-enoyl-CoA <-> 3-[(3aS,4S,5R,7aS)-5-hydroxy-7a-methyl-1-oxo-octahydro-1H-inden-4-yl]-3-hydroxypropanoyl-CoA  (intracellular)

526. MNXR64215_i, EC 1.1.1.-
   H2O + 2 NAD(+) + UDP-N-acetyl-alpha-D-mannosamine <-> 3 H(+) + 2 NADH(2-) + UDP-N-acetyl-beta-D-mannosaminouronate  (intracellular)
   Genes: MetaCyc_GHV1_3780_MONOMER

527. MNXR56888_i, EC 2.4.1.180
   H(+) + UDP + beta-D-ManNAcA-(1->4)-alpha-D-GlcNAc-1-diphospho-ditrans,octacis-undecaprenol <-> N-acetyl-D-glucosaminyldiphospho-ditrans,octacis-undecaprenol + UDP-N-acetyl-beta-D-mannosaminouronate  (intracellular)

528. UDP-N-acetyl-D-glucosamine:undecaprenyl-phosphate N-acetyl-D-glucosamine phosphotransferase (MNXR39721_i), EC 2.7.8.33
   UDP-N-acetyl-alpha-D-glucosamine(2-) + ditrans,octacis-undecaprenyl phosphate <-> N-acetyl-D-glucosaminyldiphospho-ditrans,octacis-undecaprenol + UMP(2-)  (intracellular)
   Genes: MetaCyc_GHV1_2792_MONOMER

529. MNXR37391_i, EC 2.7.8.13
   ditrans,octacis-undecaprenyl phosphate + UDP-N-acetylmuramoyl-L-alanyl-γ-D-glutamyl-L-lysyl-D-alanine <-> N-acetylmuramoyl-L-alanyl-γ-D-glutamyl-L-lysyl- D-alanyl-diphosphoundecaprenol + UMP(2-)  (intracellular)
   Genes: MetaCyc_GHV1_447_MONOMER

530. MNXR36198_i, EC 2.7.8.13
   UDP-N-acetylmuramoyl-L-alanyl-gamma-D-glutamyl-L-lysyl-D-alanyl-D-alanine(3-) + ditrans,octacis-undecaprenyl phosphate <-> undecaprenyldiphosphonato-N-acetylmuramoyl-L-alanyl-D-gamma-glutamyl-L-lysyl-D-alanyl-D-alanine + UMP(2-)  (intracellular)
   Genes: MetaCyc_GHV1_447_MONOMER

531. MNXR62269_i, EC 2.7.8.-
   UDP-N-acetylmuramoyl-L-alanyl-D-glutamyl-6-carboxy-L-lysyl-D-alanyl-D-alanine + trans,octacis-decaprenyl phosphate <-> N-acetylmuramoyl-pentapeptide-diphospho-decaprenol + UMP(2-)  (intracellular)
   Genes: MetaCyc_GHV1_447_MONOMER

532. MNXR62270_i, EC 2.4.1.227
   H(+) + N-acetylglucosamine--N-acetylmuramyl-(pentapeptide) pyrophosphoryl-decaprenol + UDP <-> N-acetylmuramoyl-pentapeptide-diphospho-decaprenol + UDP-N-acetyl-alpha-D-glucosamine(2-)  (intracellular)
   Genes: MetaCyc_GHV1_450_MONOMER

533. RXN-14025
   UMP(2-) + H2O <-> uridine + phosphate  (intracellular)
   Genes: MetaCyc_GHV1_1852_MONOMER

534. MNXR21331_i, EC 1.1.1.35
   H(+) + NADH(2-) + 4-hydroxybenzoyl-acetyl-CoA <-> 3-(4-hydroxyphenyl)-3-hydroxy-propionyl-CoA + NAD(+)  (intracellular)
   Genes: MetaCyc_GHV1_1316_MONOMER

535. MNXR21330_i, EC 4.2.1.17
   H2O + 4-coumaroyl-CoA <-> 3-(4-hydroxyphenyl)-3-hydroxy-propionyl-CoA  (intracellular)
   Genes: MetaCyc_GHV1_680_MONOMER or MetaCyc_GHV1_989_MONOMER or MetaCyc_GHV1_1144_MONOMER or MetaCyc_GHV1_1547_MONOMER or MetaCyc_GHV1_1808_MONOMER or MetaCyc_GHV1_2061_MONOMER

536. MNXR62629_i, EC 1.1.1.35
   H(+) + NADH(2-) + 3-oxohexanoyl-CoA <-> (S)-3-hydroxyhexanoyl-CoA + NAD(+)  (intracellular)
   Genes: MetaCyc_GHV1_1316_MONOMER

537. MNXR62610_i, EC 1.1.1.35
   H(+) + NADH(2-) + 3-oxodecanoyl-CoA <-> (S)-3-hydroxydecanoyl-CoA + NAD(+)  (intracellular)
   Genes: MetaCyc_GHV1_1316_MONOMER

538. MNXR61444_i, EC 1.1.1.211, 1.1.1.35
   H(+) + NADH(2-) + 3-oxo-fatty acyl-CoA(4-) <-> a (3S)-3-hydroxyacyl-CoA + NAD(+)  (intracellular)
   Genes: MetaCyc_GHV1_1316_MONOMER

539. MNXR20333_i, EC 4.2.1.17, 4.2.1.74
   H2O + a trans-2-enoyl-CoA <-> a (3S)-3-hydroxyacyl-CoA  (intracellular)
   Genes: MetaCyc_GHV1_680_MONOMER or MetaCyc_GHV1_989_MONOMER or MetaCyc_GHV1_1144_MONOMER or MetaCyc_GHV1_1547_MONOMER or MetaCyc_GHV1_1808_MONOMER or MetaCyc_GHV1_2061_MONOMER

540. MNXR20609_i, EC 5.1.2.3
   a (3R)-3-hydroxyacyl-CoA <-> a (3S)-3-hydroxyacyl-CoA  (intracellular)
   Genes: MetaCyc_GHV1_2489_MONOMER or MetaCyc_GHV1_3129_MONOMER

541. L-Histidinol:NAD+ oxidoreductase (MNXR2968_i), EC 1.1.1.23
   3 H(+) + 2 NADH(2-) + L-histidine zwitterion <-> L-histidinol(1+) + H2O + 2 NAD(+)  (intracellular)
   Genes: MetaCyc_GHV1_949_MONOMER

542. MNXR1994_i, EC 6.2.1.3
   caprate + CoA + ATP <-> diphosphate(3-) + AMP + decanoyl-CoA  (intracellular)
   Genes: MetaCyc_GHV1_967_MONOMER or MetaCyc_GHV1_995_MONOMER or MetaCyc_GHV1_2987_MONOMER or MetaCyc_GHV1_4259_MONOMER

543. MNXR2010_i, EC 6.2.1.3
   diphosphate(3-) + AMP + oleoyl-CoA(4-) <-> CoA + ATP + oleate  (intracellular)
   Genes: MetaCyc_GHV1_967_MONOMER or MetaCyc_GHV1_995_MONOMER or MetaCyc_GHV1_2987_MONOMER or MetaCyc_GHV1_4259_MONOMER

544. MNXR22988_i, EC 6.2.1.3
   diphosphate(3-) + AMP + acyl-CoA <-> CoA + ATP + oleate  (intracellular)
   Genes: MetaCyc_GHV1_967_MONOMER or MetaCyc_GHV1_995_MONOMER or MetaCyc_GHV1_2987_MONOMER or MetaCyc_GHV1_4259_MONOMER

545. MNXR22237_i, EC 3.1.1.1
   H2O + an all-trans-retinyl ester <-> oleate + all-trans-retinol  (intracellular)
   Genes: MetaCyc_GHV1_144_MONOMER or MetaCyc_GHV1_434_MONOMER or MetaCyc_GHV1_3668_MONOMER

546. MNXR63945_i, EC 3.1.7.2
   H(+) + diphosphate(3-) + GTP <-> H(+) + guanosine 3'-diphosphate 5'-triphosphate + H2O  (intracellular)
   Genes: MetaCyc_GHV1_3665_MONOMER

547. MNXR3900_i, EC 3.6.1.-
   H2O + dATP <-> H(+) + diphosphate(3-) + dAMP  (intracellular)
   Genes: MetaCyc_GHV1_2444_MONOMER

548. Deoxynucleoside triphosphate:DNA deoxynucleotidyltransferase (MNXR59141_i), EC 2.7.7.31, 2.7.7.49, 2.7.7.7
   2'-deoxyribonucleoside triphosphate + DNA <-> diphosphate(3-) + DNA  (intracellular)
   Genes: MetaCyc_GHV1_13_MONOMER or MetaCyc_GHV1_77_MONOMER or MetaCyc_GHV1_293_MONOMER or MetaCyc_GHV1_925_MONOMER or MetaCyc_GHV1_1853_MONOMER or MetaCyc_GHV1_1906_MONOMER or MetaCyc_GHV1_1992_MONOMER or MetaCyc_GHV1_2037_MONOMER or MetaCyc_GHV1_2750_MONOMER or MetaCyc_GHV1_2776_MONOMER or MetaCyc_GHV1_3382_MONOMER or MetaCyc_GHV1_3764_MONOMER or MetaCyc_GHV1_4220_MONOMER or MetaCyc_GHV1_2_MONOMER or MetaCyc_GHV1_105_MONOMER or MetaCyc_GHV1_177_MONOMER or MetaCyc_GHV1_1741_MONOMER

549. MNXR61634_i, EC 3.1.11.1
   H2O + DNA <-> DNA + a nucleoside monophosphate  (intracellular)
   Genes: MetaCyc_GHV1_2054_MONOMER

550. MNXR61637_i, EC 3.1.11.6
   H2O + single-stranded DNA <-> a single-stranded oligodeoxyribonucleotide + a nucleoside monophosphate  (intracellular)
   Genes: MetaCyc_GHV1_805_MONOMER or MetaCyc_GHV1_890_MONOMER

551. 3',5'-Cyclic-nucleotide 5'-nucleotidohydrolase (MNXR35830_i), EC 3.1.4.17
   H(+) + a nucleoside monophosphate <-> a nucleoside 3',5'-cyclic phosphate + H2O  (intracellular)
   Genes: MetaCyc_GHV1_1112_MONOMER or MetaCyc_GHV1_3076_MONOMER